Glycolysis in Pontimonas salivibrio

Class: Carbohydrate degradation. Proteins placed by automatic annotation (unreviewed entries).

Sub-pathway: D-glyceraldehyde 3-phosphate and glycerone phosphate from D-glucose
Step 2 of 4: glucose-6-phosphate isomerase (EC 5.3.1.9). Genes: pgi (C3B54_111051, A0A2L2BQU3)
  alpha-D-glucose 6-phosphate = beta-D-fructose 6-phosphate [RHEA:11816]
Step 3 of 4: 6-phosphofructokinase (EC 2.7.1.11). Genes: pfkA (C3B54_11213, A0A2L2BNH4)
  beta-D-fructose 6-phosphate + ATP = beta-D-fructose 1,6-bisphosphate + ADP + H(+) [RHEA:16109]
Step 4 of 4: fructose-bisphosphate aldolase (EC 4.1.2.13). Genes: C3B54_11536 (A0A2L2BPD0)
  beta-D-fructose 1,6-bisphosphate = D-glyceraldehyde 3-phosphate + dihydroxyacetone phosphate [RHEA:14729]

Sub-pathway: D-glyceraldehyde 3-phosphate from glycerone phosphate
Step 1 of 1: triose-phosphate isomerase (EC 5.3.1.1). Genes: tpiA (C3B54_111057, A0A2L2BQT0)
  D-glyceraldehyde 3-phosphate = dihydroxyacetone phosphate [RHEA:18585]

Sub-pathway: pyruvate from D-glyceraldehyde 3-phosphate
Step 2 of 5: phosphoglycerate kinase (EC 2.7.2.3). Genes: pgk (C3B54_111058, A0A2L2BQS5)
  (2R)-3-phosphoglycerate + ATP = (2R)-3-phospho-glyceroyl phosphate + ADP [RHEA:14801]
Step 3 of 5: phosphoglycerate mutase (2,3-diphosphoglycerate-dependent) (EC 5.4.2.11); phosphoglycerate mutase (2,3-diphosphoglycerate-independent) (EC 5.4.2.12). Genes: gpmA (C3B54_111708, A0A2L2BSK0)
  (2R)-2-phosphoglycerate = (2R)-3-phosphoglycerate [RHEA:15901]
Step 4 of 5: phosphopyruvate hydratase (EC 4.2.1.11). Genes: eno (C3B54_11515, A0A2L2BPB1)
  (2R)-2-phosphoglycerate = phosphoenolpyruvate + H2O [RHEA:10164]
Step 5 of 5: pyruvate kinase (EC 2.7.1.40). Genes: C3B54_111074 (A0A2L2BQU7)
  pyruvate + ATP = phosphoenolpyruvate + ADP + H(+) [RHEA:18157]
